Biosynthesis of unsaturated fatty acids - Tumebacillus algifaecis
KEGG pathway tab01040
Organism: Tumebacillus algifaecis (Prokaryotes > Bacteria > Bacilli > Tumebacillus)
Genes are placed on KEGG's reference pathway by orthology. The organism may not use every step.
Class: Metabolism > Lipid metabolism

## Reactions
* Octadecanoyl-[acyl-carrier protein] => Oleoyl-[acyl-carrier protein]. Octadecanoyl-[acyl-carrier protein] + 2 Reduced ferredoxin + Oxygen + 2 H+ <=> Oleoyl-[acyl-carrier protein] + 2 Oxidized ferredoxin + 2 H2O (R03370, EC 1.14.19.2). Catalysed by acyl-[acyl-carrier protein] desaturase: CIG75_10385.
